Sphingolipid metabolism in Exophiala aquamarina CBS 119918

Class: Lipid metabolism. Proteins placed by automatic annotation (unreviewed entries).

Member: sphingolipid 4-desaturase (EC 1.14.19.17). Genes: A1O9_12328 (A0A072NXD7)
  an N-acylsphinganine + 2 Fe(II)-[cytochrome b5] + O2 + 2 H(+) = an N-acylsphing-4-enine + 2 Fe(III)-[cytochrome b5] + 2 H2O [RHEA:46544]
Other members. Genes: A1O9_12633 (A0A072NWB0), A1O9_09018 (A0A072P3Y6), A1O9_00640 (A0A072PSC7)
